Organism: Gudongella oleilytica W6, genome GCF_004101785.1 (Tissierellia); 7 of 12 orthologous groups of one pathway present.

- MetL1, Aspartate kinase (COG0527; EC 2.7.2.4): EC328_RS01135 (WP_128425095.1, 435 aa)
- Asd, Aspartate-semialdehyde dehydrogenase (COG0136; EC 1.2.1.11): EC328_RS01140 (WP_128425096.1, 327 aa)
- DapA, 4-hydroxy-tetrahydrodipicolinate synthase (COG0329; EC 4.3.3.7): EC328_RS02725 (WP_128425381.1, 293 aa), EC328_RS02900 (WP_128425409.1, 305 aa), EC328_RS10620 (WP_206363865.1, 292 aa)
- AbgB, N-acetyldiaminopimelate deacetylase (COG1473; EC 3.5.1.47): EC328_RS01940 (WP_128425242.1, 379 aa), EC328_RS02000 (WP_128425254.1, 428 aa), EC328_RS02845 (WP_128425399.1, 403 aa), EC328_RS03425 (WP_128425504.1, 391 aa), EC328_RS03445 (WP_128425508.1, 478 aa), EC328_RS03680 (WP_164906019.1, 402 aa), EC328_RS09420 (WP_128426553.1, 387 aa), EC328_RS09875 (WP_128426636.1, 371 aa), EC328_RS10595 (WP_128426759.1, 387 aa)
- DapF, Diaminopimelate epimerase (COG0253; EC 5.1.1.7): EC328_RS01105 (WP_128425090.1, 276 aa), EC328_RS03580 (WP_128425534.1, 284 aa)
- LysA, Diaminopimelate decarboxylase (COG0019; EC 4.1.1.20): EC328_RS03575 (WP_128425533.1, 431 aa)
- ARO8, 2-aminoadipate aminotransferase (COG1167; EC 2.6.1.39): EC328_RS00115 (WP_128424911.1, 484 aa), EC328_RS00195 (WP_128424924.1, 394 aa), EC328_RS07250 (WP_128426152.1, 207 aa), EC328_RS07620 (WP_164906065.1, 389 aa)
Not found in this genome: DapB (COG0289), DapD (COG2171), LysX (COG0189), Lys2b (COG3320), Saccharopine reductase (COG1748)

Pathway or system: Lysine biosynthesis.
